Pyrimidine metabolism in Lentilactobacillus kefiri
Subsystem of Lactobacillus kefiri strain KR (Tjmoutinho/Lactobacillus), a genome-scale metabolic model of Lentilactobacillus kefiri. It holds 43 reactions and 39 genes.
The model file names no subsystems; reactions are grouped by the subsystem or pathway that their identifiers have in BiGG, VMH, KEGG or MetaCyc, so a group may be only a fragment of its pathway.

1. ATP:CMP phosphotransferase, EC 2.7.4.14, 2.7.4.25
   ATP + CMP + H+ ⇌ ADP + CDP  (cytosol)
   Genes: 33962_._3_._peg_._653

2. 2'-Deoxycytidine diphosphate:oxidized-thioredoxin 2'-oxidoreductase, EC 1.17.4.1
   CDP + trdrd → H2O + dCDP + trdox  (cytosol)
   Genes: 33962_._3_._peg_._1500 and 33962_._3_._peg_._1501 and 33962_._3_._peg_._770

3. ATP:dCMP phosphotransferase, EC 2.7.4.14, 2.7.4.25
   ATP + H+ + dCMP ⇌ ADP + dCDP  (cytosol)
   Genes: 33962_._3_._peg_._653

4. NADPH:oxidized-thioredoxin oxidoreductase, EC 1.6.4.5, 1.8.1.9
   NADPH + H+ + trdox ⇌ NADP + trdrd  (cytosol)
   Genes: 33962_._3_._peg_._384 or 33962_._3_._peg_._837

5. 2'-Deoxyuridine 5'-diphosphate:oxidized-thioredoxin 2'-oxidoreductase, EC 1.17.4.1
   UDP + trdrd → H2O + dUDP + trdox  (cytosol)
   Genes: 33962_._3_._peg_._1500 and 33962_._3_._peg_._1501 and 33962_._3_._peg_._770

6. ATP:dUMP phosphotransferase, EC 2.7.4.4, 2.7.4.9
   ATP + H+ + dUMP ⇌ ADP + dUDP  (cytosol)
   Genes: 33962_._3_._peg_._464

7. 2'-Deoxyuridine 5'-triphosphate:oxydized-thioredoxin 2'-oxidoreductase, EC 1.17.4.2
   CTP + trdrd → H2O + dCTP + trdox  (cytosol)

8. 2'-Deoxycytidine 5'-monophosphate phosphohydrolase, EC 3.1.3.-, 3.1.3.5
   H2O + dCMP → Phosphate + Deoxycytidine  (cytosol)
   Genes: 33962_._3_._peg_._1176 or 33962_._3_._peg_._394

9. Deoxycytidine aminohydrolase, EC 3.5.4.14, 3.5.4.5
   H2O + H+ + Deoxycytidine → NH3 + Deoxyuridine  (cytosol)
   Genes: 33962_._3_._peg_._472

10. ATP:deoxyuridine 5'-phosphotransferase, EC 2.7.1.21
   ATP + Deoxyuridine ⇌ ADP + H+ + dUMP  (cytosol)
   Genes: 33962_._3_._peg_._796

11. 2'-Deoxyuridine 5'-monophosphate phosphohydrolase, EC 3.1.3.5
   H2O + dUMP → Phosphate + Deoxyuridine  (cytosol)
   Genes: 33962_._3_._peg_._1176 or 33962_._3_._peg_._394

12. deoxyuridine:orthophosphate 2-deoxy-D-ribosyltransferase, EC 2.4.2.1, 2.4.2.23, 2.4.2.3
   Phosphate + Deoxyuridine ⇌ Uracil + deoxyribose-1-phosphate  (cytosol)
   Genes: 33962_._3_._peg_._165 or 33962_._3_._peg_._167

13. uracil hydro-lyase (adding D-ribose 5-phosphate;pseudouridine-5'-phosphate-forming), EC 3.2.-.-, 4.2.1.70
   Uracil + ribose-5-phosphate → H2O + Pseudouridine 5'-phosphate  (cytosol)
   Genes: (33962_._3_._peg_._1339 or 33962_._3_._peg_._696) and 33962_._3_._peg_._648

14. UMP:diphosphate phospho-alpha-D-ribosyltransferase, EC 2.4.2.9
   Uracil + PRPP → PPi + H+ + UMP  (cytosol)
   Genes: 33962_._3_._peg_._697 and 33962_._3_._peg_._801

15. Uridine 5'-monophosphate phosphohydrolase, EC 3.1.3.5
   H2O + UMP → Phosphate + Uridine  (cytosol)
   Genes: 33962_._3_._peg_._1176 or 33962_._3_._peg_._394

16. Uridine:phosphate alpha-D-ribosyltransferase, EC 2.4.2.2, 2.4.2.3
   Phosphate + Uridine ⇌ Uracil + Ribose 1-phosphate  (cytosol)
   Genes: 33962_._3_._peg_._167

17. Cytidine:orthophosphate alpha-D-ribosyltransferase, EC 2.4.2.2
   Phosphate + Cytidine ⇌ Cytosine + Ribose 1-phosphate  (cytosol)
   Genes: 33962_._3_._peg_._167

18. Cytosine aminohydrolase, EC 3.5.4.1
   H2O + H+ + Cytosine → NH3 + Uracil  (cytosol)
   Genes: 33962_._3_._peg_._1068

19. GTP:uridine 5'-phosphotransferase, EC 2.7.1.48
   GTP + Uridine ⇌ GDP + H+ + UMP  (cytosol)
   Genes: 33962_._3_._peg_._1988

20. ATP:UMP phosphotransferase, EC 2.7.4.14, 2.7.4.22, 2.7.4.4
   ATP + H+ + UMP ⇌ ADP + UDP  (cytosol)
   Genes: 33962_._3_._peg_._908 or 33962_._3_._peg_._464

21. ATP:uridine 5'-phosphotransferase, EC 2.7.1.48
   ATP + Uridine ⇌ ADP + H+ + UMP  (cytosol)
   Genes: 33962_._3_._peg_._1988

22. ITP:uridine 5'-phosphotransferase, EC 2.7.1.48
   ITP + Uridine ⇌ H+ + IDP + UMP  (cytosol)
   Genes: 33962_._3_._peg_._1988

23. ITP:cytidine 5'-phosphotransferase, EC 2.7.1.48
   ITP + Cytidine ⇌ CMP + H+ + IDP  (cytosol)
   Genes: 33962_._3_._peg_._653

24. 5,10-Methylenetetrahydrofolate:dUMP C-methyltransferase, EC 2.1.1.45
   5-10-Methylenetetrahydrofolate + dUMP → dTMP + Dihydrofolate  (cytosol)
   Genes: 33962_._3_._peg_._661

25. Thymidylate 5'-phosphohydrolase, EC 3.1.3.35, 3.1.3.5
   H2O + dTMP → Phosphate + Thymidine  (cytosol)
   Genes: 33962_._3_._peg_._1176 or 33962_._3_._peg_._394

26. ATP:thymidine 5'-phosphotransferase, EC 2.7.1.21
   ATP + Thymidine ⇌ ADP + H+ + dTMP  (cytosol)
   Genes: 33962_._3_._peg_._796

27. ATP:dTMP phosphotransferase, EC 2.7.4.12, 2.7.4.13, 2.7.4.9
   ATP + H+ + dTMP ⇌ ADP + dTDP  (cytosol)
   Genes: 33962_._3_._peg_._1509

28. dCMP aminohydrolase, EC 3.5.4.12
   H2O + H+ + dCMP → NH3 + dUMP  (cytosol)
   Genes: 33962_._3_._peg_._1017

29. (S)-Dihydroorotate amidohydrolase, EC 3.5.2.3
   H2O + S-Dihydroorotate ⇌ H+ + N-Carbamoyl-L-aspartate  (cytosol)
   Genes: 33962_._3_._peg_._1310

30. Cytidine-5'-monophosphate phosphohydrolase, EC 3.1.3.5, 3.1.3.91
   H2O + CMP → Phosphate + Cytidine  (cytosol)
   Genes: 33962_._3_._peg_._1176 or 33962_._3_._peg_._394

31. GTP:cytidine 5'-phosphotransferase, EC 2.7.1.-, 2.7.1.48
   GTP + Cytidine ⇌ GDP + CMP + H+  (cytosol)
   Genes: 33962_._3_._peg_._1988

32. ATP:cytidine 5'-phosphotransferase, EC 2.7.1.-, 2.7.1.213, 2.7.1.48
   ATP + Cytidine ⇌ ADP + CMP + H+  (cytosol)
   Genes: 33962_._3_._peg_._1988

33. UTP:cytidine 5'-phosphotransferase, EC 2.7.1.48
   UTP + Cytidine ⇌ UDP + CMP + H+  (cytosol)
   Genes: 33962_._3_._peg_._1988

34. Cytidine aminohydrolase, EC 3.5.4.5
   H2O + H+ + Cytidine → NH3 + Uridine  (cytosol)
   Genes: 33962_._3_._peg_._472

35. UTP:L-glutamine amido-ligase (ADP-forming), EC 6.3.4.2
   H2O + ATP + L-Glutamine + UTP → ADP + Phosphate + L-Glutamate + CTP + 2 H+  (cytosol)
   Genes: 33962_._3_._peg_._127 or 33962_._3_._peg_._1005

36. UTP:ammonia ligase(ADP-forming), EC 6.3.4.2
   ATP + NH3 + UTP ⇌ ADP + Phosphate + CTP + 2 H+  (cytosol)
   Genes: 33962_._3_._peg_._127 or 33962_._3_._peg_._1005

37. 5-Methylcytosine aminohydrolase, EC 3.5.4.1
   H2O + H+ + 5-Methylcytosine → NH3 + Thymine  (cytosol)
   Genes: 33962_._3_._peg_._1068

38. hydrogen-carbonate:L-glutamine amido-ligase (ADP-forming, carbamate-phosphorylating), EC 6.3.5.5
   H2O + 2 ATP + L-Glutamine + H2CO3 → 2 ADP + Phosphate + L-Glutamate + 2 H+ + Carbamoylphosphate  (cytosol)
   Genes: (33962_._3_._peg_._1996 or 33962_._3_._peg_._699) and (33962_._3_._peg_._1997 or 33962_._3_._peg_._698)

39. Carbamoyl-phosphate:L-aspartate carbamoyltransferase, EC 2.1.3.2
   L-Aspartate + Carbamoylphosphate → Phosphate + H+ + N-Carbamoyl-L-aspartate  (cytosol)
   Genes: 33962_._3_._peg_._1311

40. (S)-dihydroorotate:fumarate oxidoreductase, EC 1.3.3.1, 1.3.98.1
   O2 + S-Dihydroorotate → H2O2 + Orotate  (cytosol)
   Genes: 33962_._3_._peg_._32 or 33962_._3_._peg_._33

41. Orotidine-5'-phosphate:diphosphate phospho-alpha-D-ribosyl-transferase, EC 2.4.2.10
   PRPP + Orotate → PPi + H+ + Orotidylic acid  (cytosol)
   Genes: 33962_._3_._peg_._34 or 33962_._3_._peg_._46

42. orotidine-5'-phosphate carboxy-lyase (UMP-forming), EC 4.1.1.23
   H+ + Orotidylic acid → CO2 + UMP  (cytosol)
   Genes: 33962_._3_._peg_._35

43. dUTP nucleotidohydrolase, EC 3.6.1.19, 3.6.1.23
   H2O + dUTP → PPi + 2 H+ + dUMP  (cytosol)
   Genes: 33962_._3_._peg_._1478 or 33962_._3_._peg_._2367

Genes: 33962_._3_._peg_._653, 33962_._3_._peg_._1176, 33962_._3_._peg_._394, 33962_._3_._peg_._35, 33962_._3_._peg_._1068, 33962_._3_._peg_._1017, 33962_._3_._peg_._34, 33962_._3_._peg_._46, 33962_._3_._peg_._1310, 33962_._3_._peg_._1988, 33962_._3_._peg_._796, 33962_._3_._peg_._1339, 33962_._3_._peg_._696, 33962_._3_._peg_._648, 33962_._3_._peg_._697, 33962_._3_._peg_._801, 33962_._3_._peg_._127, 33962_._3_._peg_._1005, 33962_._3_._peg_._1311, 33962_._3_._peg_._1996, 33962_._3_._peg_._699, 33962_._3_._peg_._1997, 33962_._3_._peg_._698, 33962_._3_._peg_._167, 33962_._3_._peg_._464, 33962_._3_._peg_._472, 33962_._3_._peg_._32, 33962_._3_._peg_._33, 33962_._3_._peg_._1500, 33962_._3_._peg_._1501, 33962_._3_._peg_._770, 33962_._3_._peg_._908, 33962_._3_._peg_._165, 33962_._3_._peg_._1478, 33962_._3_._peg_._2367, 33962_._3_._peg_._1509, 33962_._3_._peg_._384, 33962_._3_._peg_._837, 33962_._3_._peg_._661